A KEGG organism pathway
Organism: Halioglobus japonicus (Prokaryotes > Bacteria > other Gammaproteobacteria > Halioglobus)
Derived from the reference map by orthology, which does not show that the pathway is active here.

Reactions
- L-Glutamate => L-Glutamyl 5-phosphate. ATP + L-Glutamate <=> ADP + L-Glutamyl 5-phosphate (R00239, EC 2.7.2.11). Catalysed by glutamate 5-kinase: BST95_05800.
- L-Glutamyl 5-phosphate => L-Glutamate 5-semialdehyde. L-Glutamate 5-semialdehyde + Orthophosphate + NADP+ <=> L-Glutamyl 5-phosphate + NADPH + H+ (R03313, EC 1.2.1.41). Catalysed by glutamate-5-semialdehyde dehydrogenase: BST95_06885.

This pathway is Carbapenem biosynthesis - Halioglobus japonicus.
KEGG pathway hja00332
Class: Metabolism > Biosynthesis of other secondary metabolites
